Target: COPS6
Organism: Homo sapiens
Evidence: text mining, prediction, high-throughput screens or automatic expansion of pathway diagrams; not curated as such by hand
Identifier: Q7L5N1
Protein name: COP9 signalosome complex subunit 6

Text-mined or predicted regulation:
EGFR (Epidermal growth factor receptor) acts on COPS6 [REACH; PMID 26267535]
Transcription factors without a cited paper, each regulates transcription of COPS6: BCL3, E2F6, MAFF, MAFK [ENCODE-proximal]; CEBPA, CTCF, E2F4, ESR1, ETS1, GATA2 [PAZAR, DoRothEA confidence D]
Phosphorylation at Ser148 by EGFR [REACH; PMID 26267535]